Propanoate degradation in Lacipirellula limnantheis

Class: Organic acid metabolism. Proteins placed by automatic annotation (unreviewed entries).

Member: methylisocitrate lyase (EC 4.1.3.30). Genes: prpB (I41_50500, A0A517U5B9)
  (2S,3R)-3-hydroxybutane-1,2,3-tricarboxylate = pyruvate + succinate [RHEA:16809]
